Organism: Cystoisospora suis. Proteins placed by automatic annotation (unreviewed entries).

Sub-pathway: malonyl-CoA from acetyl-CoA
Step 1 of 1: biotin carboxylase (EC 6.3.4.14); acetyl-CoA carboxylase (EC 6.4.1.2). Genes: CSUI_000883 (A0A2C6KMM1), CSUI_000669 (A0A2C6LF98)
  N(6)-biotinyl-L-lysyl-[protein] + hydrogencarbonate + ATP = N(6)-carboxybiotinyl-L-lysyl-[protein] + ADP + phosphate + H(+) [RHEA:13501]
  hydrogencarbonate + acetyl-CoA + ATP = malonyl-CoA + ADP + phosphate + H(+) [RHEA:11308]

Pathway: malonyl-CoA biosynthesis (lipid metabolism) in Cystoisospora suis.
